Organism: Acinetobacter parvus DSM 16617 = CIP 108168. Proteins placed by automatic annotation (unreviewed entries).

Sub-pathway: UDP-N-acetyl-alpha-D-glucosamine from N-acetyl-alpha-D-glucosamine 1-phosphate
Step 1 of 1: UDP-N-acetylglucosamine diphosphorylase (EC 2.7.7.23); glucosamine-1-phosphate N-acetyltransferase (EC 2.3.1.157). Genes: glmU (F988_02750, N8RNM2)
  N-acetyl-alpha-D-glucosamine 1-phosphate + UTP + H(+) = UDP-N-acetyl-alpha-D-glucosamine + diphosphate [RHEA:13509]
  alpha-D-glucosamine 1-phosphate + acetyl-CoA = N-acetyl-alpha-D-glucosamine 1-phosphate + CoA + H(+) [RHEA:13725]

Pathway: UDP-N-acetyl-alpha-D-glucosamine biosynthesis (nucleotide-sugar biosynthesis) in Acinetobacter parvus DSM 16617 = CIP 108168.
